Protein homeostasis > ubiquitin-proteasome system > ubiquitin-fold protein conjugation > Cullin-based ubiquitylation complexes > CUL4-DDB1 E3 ubiquitin ligase complexes > substrate adaptor activities > COP1-SPA substrate adaptor subcomplex > component COP1
Physcomitrium patens, MapMan bin assignment (MapMan store resource 542)

Identifier: 19.2.2.8.3.4.4.1
Parent bin: Protein homeostasis > ubiquitin-proteasome system > ubiquitin-fold protein conjugation > Cullin-based ubiquitylation complexes > CUL4-DDB1 E3 ubiquitin ligase complexes > substrate adaptor activities > COP1-SPA substrate adaptor subcomplex

Genes assigned to this bin (9):
pp3c11_15840v3.1, pp3c13_21340v3.1, pp3c16_19410v3.1, pp3c1_13190v3.1, pp3c2_24290v3.1, pp3c3_16700v3.1, pp3c5_26150v3.1, pp3c6_5030v3.1, pp3c7_14320v3.1
